Anaplerotic Reactions in Aneurinibacillus terranovensis DSM 18919
Subsystem of EMBL GEMs Aneurinibacillus terranovensis DSM 18919, a genome-scale metabolic model of Aneurinibacillus terranovensis DSM 18919. It holds 6 reactions and 9 genes.
The model file names no subsystems; reactions are grouped by the subsystem or pathway that their identifiers have in BiGG, VMH, KEGG or MetaCyc, so a group may be only a fragment of its pathway.

1. Isocitrate lyase, EC 4.1.3.1
   Isocitrate -> Glyoxylate + Succinate  (cytosol)
   Genes: WP_027417536.1

2. Malic enzyme (NAD), EC 1.1.1.39
   L-Malate + NAD+ -> CO2 + NADH + Pyruvate  (cytosol)
   Genes: WP_027414791.1 or WP_051331102.1

3. Malic enzyme (NADP), EC 1.1.1.40
   L-Malate + NADP+ -> CO2 + NADPH + Pyruvate  (cytosol)
   Genes: WP_027414791.1 or WP_051331102.1

4. Inorganic diphosphatase, EC 3.6.1.1
   H2O + Diphosphate -> H+ + 2 Phosphate  (cytosol)
   Genes: WP_027414796.1 or WP_027415856.1 or WP_027417286.1 or WP_027417317.1 or WP_051330741.1

5. Inorganic triphosphatase, EC 3.6.1.25
   H2O + Inorganic triphosphate -> H+ + Phosphate + Diphosphate  (cytosol)
   Genes: WP_027417317.1 or WP_051330741.1

6. Phosphoenolpyruvate carboxykinase, EC 4.1.1.49
   ATP + Oxaloacetate -> ADP + CO2 + Phosphoenolpyruvate  (cytosol)
   Genes: WP_027416228.1

Genes: WP_027417536.1, WP_027414791.1, WP_051331102.1, WP_027414796.1, WP_027415856.1, WP_027417286.1, WP_027417317.1, WP_051330741.1, WP_027416228.1